Organism: Canis familiaris

Inferred computationally, by protein orthology, from the curated human pathway; names of forms and residue numbers follow that pathway's proteins.

Steps, following the curated links (steps without a link are placed after those that make their inputs):

Step 1: SPAM1 randomly cleaves HA
Equation: HA [extracellular region] => (HA)50 [plasma membrane] + HA [extracellular region]
Enzyme or catalyst: SPAM1 [plasma membrane], hyalurononglucosaminidase activity (EC 3.2.1.35)
References, PMID: 11731269, 8282124
Follows, from another pathway: HAS1,2,3 mediate the polymerization and export of HA
Next: step 2
Leads on, in another pathway, to: Receptor-mediated uptake of HA

Step 2: CEMIP hydrolyzes HA
Equation: HA [extracellular region] => (HA)50 [plasma membrane] + HA [extracellular region]
Enzyme or catalyst: CEMIP [extracellular region], hyalurononglucosaminidase activity (EC 3.2.1.35)
Activators (+): Hist [extracellular region]
Where:
  Hist = histaminium
References, PMID: 23509262, 37953485
Follows, from another pathway: HAS1,2,3 mediate the polymerization and export of HA
Next: step 1
Leads on, in another pathway, to: Receptor-mediated uptake of HA

Step 3: HA:HAR:HYAL2 binds to SLC9A1:p-CHP:Ca2+
Equation: SLC9A1:p-CHP:Ca2+ + HA:HAR:HYAL2 => HA:HAR:HYAL2:SLC9A1:pCHP:Ca2+
Location: plasma membrane
Where:
  SLC9A1:p-CHP:Ca2+ = complex of SLC9A1, p-CHP1:Ca2+
  p-CHP1:Ca2+ = complex of 2 Ca2+, p-CHP1
  p-CHP1: with phosphorylated residue
  HA:HAR:HYAL2 = complex of HYAL1, HA, HARs
  HARs = any of CD44, HMMR (LOC100855768), LYVE1, STAB2(1136-2551)
  HA:HAR:HYAL2:SLC9A1:pCHP:Ca2+ = complex of SLC9A1:p-CHP:Ca2+, HA:HAR:HYAL2
References, PMID: 11350981, 17050540, 15035633, 15090545, 8901634
Follows, from another pathway: Receptor-mediated uptake of HA

Step 4: HYAL2 hydrolyses HA into 20kDa fragments
Equation: H2O [cytosol] + HA:HAR:HYAL2 [plasma membrane] => (HA)50 [plasma membrane] + HAR:HYAL2 [plasma membrane]
Enzyme or catalyst: HA:HAR:HYAL2:SLC9A1:pCHP:Ca2+ [plasma membrane], hyalurononglucosaminidase activity (active unit: HYAL1) (EC 3.2.1.35)
Activators (+): SLC9A1:p-CHP:Ca2+ [plasma membrane] | H+ [cytosol]
Where:
  HAR:HYAL2 = complex of HYAL1, HARs
References, PMID: 16104017, 9712871, 17050540, 15035633, 15090545, 8901634
Follows, from another pathway: Receptor-mediated uptake of HA

Step 5: HYAL1 hydrolyses (HA)50
Equation: (HA)50 + 25 H2O => 25 (HA)2
Location: lysosomal lumen
Enzyme or catalyst: HYAL4, hyalurononglucosaminidase activity (EC 3.2.1.35)
References, PMID: 16104017
Next: step 6

Step 6: GUSB tetramer hydrolyses (HA)2
Equation: (HA)2 + H2O => GlcA + GlcNAc-GlcA-GlcNAc
Location: lysosomal lumen
Enzyme or catalyst: GUSB tetramer, beta-glucuronidase activity (EC 3.2.1.31)
Where:
  GlcA = D-glucuronic acid
  GUSB tetramer = complex of 4 GUSB
References, PMID: 3468507, 11568288
Next: step 10, step 8, step 7

Step 7: HEXA cleaves the terminal GlcNAc from small HA fragments
Equation: GlcNAc-GlcA-GlcNAc + H2O => GlcA-β1,3-GlcNAc + GlcNAc
Location: lysosomal lumen
Enzyme or catalyst: bHEXA, beta-N-acetylhexosaminidase activity (EC 3.2.1.52)
Where:
  GlcA-β1,3-GlcNAc = beta-D-GlcpA-(1->3)-D-GlcpNAc
  GlcNAc = aldehydo-N-acetyl-D-glucosamine
  bHEXA = complex of HEXB dimer, HEXA dimer
  HEXB dimer = complex of 2 Mature HEXB
  Mature HEXB = complex of HEXB(122-311) {L-cystine (cross-link) at 137, L-cystine (cross-link) at 309}, HEXB(316-556) {L-cystine (cross-link) at 360}, HEXB(50-107) {L-cystine (cross-link) at 93}
  HEXA dimer = complex of 2 Mature HEXA
  Mature HEXA = complex of HEXA(88-528) {L-cystine (cross-link) at 104}, HEXA(23-73) {L-cystine (cross-link) at 58}
References, PMID: 2971395
Next: step 9

Step 8: HEXB cleaves the terminal GlcNAc from small HA fragments
Equation: GlcNAc-GlcA-GlcNAc + H2O => GlcA-β1,3-GlcNAc + GlcNAc
Location: lysosomal lumen
Enzyme or catalyst: bHEXB, beta-N-acetylhexosaminidase activity (EC 3.2.1.52)
Where:
  bHEXB = complex of 2 HEXB dimer
References, PMID: 2971395
Next: step 9

Step 9: GUSB tetramer hydrolyzes GlcA-β1,3-GlcNAc
Equation: GlcA-β1,3-GlcNAc + H2O => GlcA + GlcNAc
Location: lysosomal lumen
Enzyme or catalyst: GUSB tetramer, beta-glucuronidase activity (EC 3.2.1.31)
References, PMID: 3468507, 11568288
Next: step 10

Step 10: SLC17A5 exports GlcA from the lysosome to the cytosol
Equation: GlcA [lysosomal lumen] + H+ [lysosomal lumen] => H+ [cytosol] + GlcA [cytosol]
Enzyme or catalyst: SLC17A5 [lysosomal membrane], glucuronate transmembrane transporter activity
References, PMID: 15510212, 15503855, 14514708

Members (14): CD44, CEMIP, CHP1, GUSB, HEXA, HEXB, HYAL1, HYAL4, LOC100855768, LYVE1, SLC17A5, SLC9A1, SPAM1, STAB2

Name of the pathway: Hyaluronan degradation
Reactome R-CFA-2160916; GO: hyaluronan catabolic process (GO:0030214)

Parent pathway: Hyaluronan metabolism

References, PMID: 22216413, 14514708, 37953485, 9839614